RNA processing > pre-RNA splicing > spliceosome-associated non-snRNP MOS4-associated complex (MAC) > associated components > component MOS2
Marchantia polymorpha, MapMan bin assignment (MapMan store resource 538)

Identifier: 16.1.3.2.8
Parent bin: RNA processing > pre-RNA splicing > spliceosome-associated non-snRNP MOS4-associated complex (MAC) > associated components

Genes assigned to this bin (1):
- mapoly0027s0115
